Mismatch repair - Actinopolyspora erythraea
KEGG pathway aey03430
Organism: Actinopolyspora erythraea (Prokaryotes > Bacteria > Actinomycetota > Actinopolyspora)
Genes are placed on KEGG's reference pathway by orthology. The organism may not use every step.
Only part of this genome's gene assignments is listed here.
Class: Genetic Information Processing > Replication and repair

Genes:
  CDG81_06820: NAD-dependent DNA ligase LigA [K01972; EC 6.5.1.2]
  holA (CDG81_05990): DNA polymerase III subunit delta [K02340; EC 2.7.7.7]
  holB (CDG81_01485): DNA polymerase III subunit delta' [K02341; EC 2.7.7.7]
  CDG81_01010: DNA polymerase III subunit gamma and tau [K02343; EC 2.7.7.7]
  CDG81_18175: exodeoxyribonuclease VII large subunit [K03601; EC 3.1.11.6]
  CDG81_17345: ATP-dependent DNA helicase [K03657; EC 5.6.2.4]
